Hexose metabolism in Zhouia amylolytica AD3

Class: Carbohydrate metabolism. Proteins placed by automatic annotation (unreviewed entries).

Member: aldose 1-epimerase (EC 5.1.3.3). Genes: P278_17600 (W2UPW3)
  alpha-D-glucose = beta-D-glucose [RHEA:10264]
